Organism: Phyllostachys edulis
Source: MapMan bin assignment (PLAZA 5.0)

2-keto acid transporter (10):
PH02Gene40278, PH02Gene23088, PH02Gene32015, PH02Gene47576, PH02Gene39721, PH02Gene50351, PH02Gene07200, PH02Gene14903, PH02Gene35960, PH02Gene32174

Small transporter (2):
PH02Gene05721, PH02Gene26432

MapMan bin: Solute transport > carrier-mediated transport > BART superfamily > BASS family
Identifier: 24.2.5.1
Parent bin: Solute transport > carrier-mediated transport > BART superfamily
Child terms with annotated genes: Solute transport > carrier-mediated transport > BART superfamily > BASS family > 2-keto acid transporter (BAT) (10); Solute transport > carrier-mediated transport > BART superfamily > BASS family > small solute transporter (BASS) (2)
